L-arginine biosynthesis in Vibrio viridaestus

Class: Amino-acid biosynthesis. Proteins placed by automatic annotation (unreviewed entries).

Sub-pathway: L-ornithine from N(2)-acetyl-L-ornithine (linear)
Step 1 of 1: acetylornithine deacetylase (EC 3.5.1.16). Genes: argE (EES38_18855, A0A3N9TBY1)
  N(2)-acetyl-L-ornithine + H2O = L-ornithine + acetate [RHEA:15941]

Sub-pathway: N(2)-acetyl-L-ornithine from L-glutamate
Step 1 of 4: amino-acid N-acetyltransferase (EC 2.3.1.1). Genes: argA (EES38_12080, A0A3N9TGL1)
  L-glutamate + acetyl-CoA = N-acetyl-L-glutamate + CoA + H(+) [RHEA:24292]
Step 2 of 4: acetylglutamate kinase (EC 2.7.2.8). Genes: argB (EES38_18845, A0A3N9TC64)
  N-acetyl-L-glutamate + ATP = N-acetyl-L-glutamyl 5-phosphate + ADP [RHEA:14629]
Step 3 of 4: N-acetyl-gamma-glutamyl-phosphate reductase (EC 1.2.1.38). Genes: argC (EES38_18850, A0A3N9TCB1)
  N-acetyl-L-glutamate 5-semialdehyde + phosphate + NADP(+) = N-acetyl-L-glutamyl 5-phosphate + NADPH + H(+) [RHEA:21588]
Step 4 of 4: acetylornithine transaminase (EC 2.6.1.11). Genes: argD (EES38_18750, A0A3N9TBV7), astC (EES38_17030, A0A3N9TY10)
  N(2)-acetyl-L-ornithine + 2-oxoglutarate = N-acetyl-L-glutamate 5-semialdehyde + L-glutamate [RHEA:18049]

Sub-pathway: carbamoyl phosphate from bicarbonate
Step 1 of 1: carbamoyl-phosphate synthase (glutamine-hydrolyzing) (EC 6.3.5.5). Genes: carA (EES38_11725, A0A3N9TFR7)
  hydrogencarbonate + L-glutamine + 2 ATP + H2O = carbamoyl phosphate + L-glutamate + 2 ADP + phosphate + 2 H(+) [RHEA:18633]
  L-glutamine + H2O = L-glutamate + NH4(+) [RHEA:15889]
Step 1 of 1: carbamoyl-phosphate synthase (glutamine-hydrolyzing) (EC 6.3.5.5); carbamoyl-phosphate synthase (ammonia) (EC 6.3.4.16). Genes: carB (EES38_11730, A0A3N9TG62)
  hydrogencarbonate + L-glutamine + 2 ATP + H2O = carbamoyl phosphate + L-glutamate + 2 ADP + phosphate + 2 H(+) [RHEA:18633]
  hydrogencarbonate + NH4(+) + 2 ATP = carbamoyl phosphate + 2 ADP + phosphate + 2 H(+) [RHEA:18029]

Sub-pathway: L-arginine from L-ornithine and carbamoyl phosphate
Step 2 of 3: argininosuccinate synthase (EC 6.3.4.5). Genes: argG (EES38_18840, A0A3N9TBS8)
  L-citrulline + L-aspartate + ATP = 2-(N(omega)-L-arginino)succinate + AMP + diphosphate + H(+) [RHEA:10932]
Step 3 of 3: argininosuccinate lyase (EC 4.3.2.1). Genes: argH (EES38_18835, A0A3N9TBU4)
  2-(N(omega)-L-arginino)succinate = fumarate + L-arginine [RHEA:24020]

Not placed at a step:
Other members. Genes: argR (EES38_10880, A0A3N9TH79)
